MapMan bin: Chromatin organisation > post-translational histone modification > histone lysine methylation > JmjC group histone demethylase activities > histone demethylase (PKDM11)
Species: Saccharum spontaneum
Database: MapMan bin assignment (PLAZA 5.0)
Identifier: 12.3.3.8.7
Parent bin: Chromatin organisation > post-translational histone modification > histone lysine methylation > JmjC group histone demethylase activities

Genes assigned to this bin (1):
- Sspon.03G0013510-3C
